Protein biosynthesis > ribosome biogenesis > rRNA biosynthesis > ITS2 rRNA removal
Oryza sativa ssp. indica, MapMan bin assignment (PLAZA 5.0)

Identifier: 17.1.1.9
Parent bin: Protein biosynthesis > ribosome biogenesis > rRNA biosynthesis
Child terms with annotated genes: Protein biosynthesis > ribosome biogenesis > rRNA biosynthesis > ITS2 rRNA removal > pre-rRNA cleavage factor (LAS1) (1); Protein biosynthesis > ribosome biogenesis > rRNA biosynthesis > ITS2 rRNA removal > polynucleotide kinase (GRC3) (2); Protein biosynthesis > ribosome biogenesis > rRNA biosynthesis > ITS2 rRNA removal > rRNA processing factor (APUM24) (1)

Protein biosynthesis > ribosome biogenesis > rRNA biosynthesis > ITS2 rRNA removal > pre-rRNA cleavage factor (LAS1) (1):
OsR498G1221061300.01

Protein biosynthesis > ribosome biogenesis > rRNA biosynthesis > ITS2 rRNA removal > polynucleotide kinase (GRC3) (2):
- OsR498G0100285700.01
- OsR498G0100916700.01

Protein biosynthesis > ribosome biogenesis > rRNA biosynthesis > ITS2 rRNA removal > rRNA processing factor (APUM24) (1):
- OsR498G0307315600.01
